Organism: Thellungiella parvula
Source: PlantRegMap
Method: promoter motif matches that lie in conserved elements or pass the FunTFBS conservation filter

Targets with a functional binding site (FunTFBS) (16):
Tp1g05410, Tp1g29470, Tp1g33390, Tp3g08440, Tp3g11940, Tp4g04390, Tp4g13440, Tp4g24860, Tp5g22290, Tp6g06740, Tp6g11350, Tp6g24710, Tp6g24730, Tp6g25800, Tp6g33580, Tp7g34860

Targets with a motif in a conserved element (169):
Tp6g26490, Tp5g11400, Tp5g10590, Tp6g25200, Tp1g27360, Tp1g27860, Tp3g16240, Tp7g36870, Tp1g36730, Tp4g29440, Tp1g16360, Tp6g20770, Tp2g25470, Tp1g40640, Tp1g28010, Tp2g25030, Tp6g00710, Tp7g14620, Tp1g17960, Tp2g16680, Tp5g30630, Tp5g27240, Tp1g37140, Tp1g07700, Tp5g30020,
Tp4g29760, Tp2g28020, Tp5g03730, Tp6g07050, Tp5g30450, Tp7g34400, Tp6g17470, Tp3g05740, Tp3g01140, Tp1g24930, Tp6g01430, Tp2g23810, Tp5g26650, Tp5g05810, Tp7g27640, Tp6g26370, Tp1g24520, Tp3g06910, Tp2g16970, Tp7g35200, Tp2g22720, Tp7g35230, Tp2g25340, Tp3g09280, Tp7g29480,
Tp2g09460, Tp3g05900, Tp2g10290, Tp2g13580, Tp5g32390, Tp3g08990, Tp3g07010, Tp1g38770, Tp4g11140, Tp1g17350, Tp1g24780, Tp7g30250, Tp2g22340, Tp1g11440, Tp3g13800, Tp5g29260, Tp7g19880, Tp2g14820, Tp3g21610, Tp3g09130, Tp7g29160, Tp1g30470, Tp2g24990, Tp4g24720, Tp1g40060,
Tp6g15180, Tp2g28360, Tp7g12880, Tp2g27940, Tp4g12370, Tp7g14700, Tp6g26150, Tp7g27630, Tp7g24860, Tp2g03200, Tp2g28640, Tp1g38640, Tp2g09450, Tp5g05970, Tp2g15090, Tp5g35100, Tp5g27720, Tp1g11580, Tp7g34940, Tp5g32760, Tp1g17510, Tp4g01220, Tp1g00130, Tp3g12700, Tp5g20660,
Tp5g23890, Tp2g21690, Tp1g39880, Tp2g04040, Tp6g26810, Tp2g27590, Tp7g16760, Tp6g21410, Tp2g15100, Tp3g03170, Tp7g06630, Tp1g06100, Tp4g19580, Tp5g08020, Tp6g36240, Tp1g10950, Tp4g16720, Tp4g16830, Tp2g15320, Tp2g22690, Tp5g02130, Tp6g24460, Tp1g01260, Tp3g24260, Tp1g11780,
Tp1g27670, Tp3g00530, Tp5g10400, Tp6g27870, Tp1g38760, Tp4g28860, Tp5g13530, Tp6g24200, Tp1g10670, Tp6g30430, Tp1g06090, Tp5g33840, Tp5g25270, Tp6g19080, Tp5g22050, Tp7g20410, Tp1g26980, Tp2g27810, Tp2g20630, Tp2g09490, Tp4g13070, Tp2g20620, Tp7g20030, Tp1g40820, Tp6g01170,
Tp4g11330, Tp4g18080, Tp5g24960, Tp3g23010, Tp5g23580, Tp5g34990, Tp3g01150, Tp5g07590, Tp4g23200, Tp6g17480, Tp7g30860, Tp2g21310, Tp4g07280, Tp2g28860, Tp1g29620, Tp6g31480, Tp4g23190, Tp5g35630, Tp3g09720

Regulon: Tp6g38340 targets
